A KEGG organism pathway
Organism: Pongo abelii (Sumatran orangutan) (Eukaryotes > Animals > Mammals > Primates)
The steps and any description are KEGG's general ones. This genome's genes are matched to them by orthology.

Genes:
- TYRO3 (100171516): tyrosine-protein kinase receptor TYRO3 [K05116; EC 2.7.10.1]
- 100460339: LOW QUALITY PROTEIN: C-type lectin domain family 4 member M [K06563]
- 100460708: CD209 antigen isoform X1 [K06563]
- 112130103: CD209 antigen-like protein 2 [K06563]
- 100444023: prohibitin 1 [K17080]
- PHB1 (100455418): prohibitin 1 [K17080]
- 100456805: hepatitis A virus cellular receptor 1 [K20413]
- HAVCR1 (100457927): hepatitis A virus cellular receptor 1 [K20413]
- MXRA8 (100456201): matrix remodeling-associated protein 8 isoform X2 [K24402]

This pathway is Virion - Flavivirus and Alphavirus - Pongo abelii (Sumatran orangutan).
KEGG pathway pon03264
Class: Genetic Information Processing > Information processing in viruses
